# protein > synthesis > initiation;DNA > synthesis/chromatin structure;RNA > processing > RNA helicase;RNA > processing;hormone metabolism

Organism: Chlamydomonas reinhardtii
Source: MapMan bin assignment (MapMan 3, JGI v5.5)

protein > synthesis > initiation;DNA > synthesis/chromatin structure;RNA > processing > RNA helicase;RNA > processing;hormone metabolism > ethylene (1):
- CHLRE_03g158750v5 (uncharacterized protein)

Parent bin: protein > synthesis > initiation;DNA > synthesis/chromatin structure;RNA > processing > RNA helicase;RNA
Child terms with annotated genes: protein > synthesis > initiation;DNA > synthesis/chromatin structure;RNA > processing > RNA helicase;RNA > processing;hormone metabolism > ethylene (1)
